A KEGG organism pathway
Organism: Mesocricetus auratus (golden hamster) (Eukaryotes > Animals > Mammals > Rodents)
The steps and any description are KEGG's general ones. This genome's genes are matched to them by orthology.

[Interactions and regulation (reference wiring, genes placed by orthology)]
- Egfr activates Grb2.
- Sos2/Sos1 binds Grb2.
- Kras binds Grb2.
- Kras activates Braf.
- Braf phosphorylates Map2k1.
- Map2k1 phosphorylates Mapk1/Mapk3.
- Mapk1/Mapk3 phosphorylates Ets1.
- Mapk1/Mapk3 inhibits Etv6.

[Genes]
- Spire1 (101828723): spire [K02098]
- Spire2 (101829706): spire [K02098]
- Piwil4 (101823946): aubergine [K02156]
- Piwil2 (101832887): aubergine [K02156]
- Piwil1 (101840945): aubergine [K02156]
- Piwil3 (101844316): aubergine [K02156]
- Fmn2 (101840029): formin-2 [K02184]
- Notch1 (101837819): Notch 1 [K02599]
- Cpeb2 (101825650): cytoplasmic polyadenylation element-binding protein [K02602]
- Cpeb1 (101833690): cytoplasmic polyadenylation element-binding protein [K02602]
- Cpeb4 (101834573): cytoplasmic polyadenylation element-binding protein [K02602]
- Cpeb3 (101838439): cytoplasmic polyadenylation element-binding protein [K02602]
- Ets1 (101830286): protein C-ets-1 isoform X2 [K02678]
- Sos2 (101840462): LOW QUALITY PROTEIN: son of sevenless homolog 2 [K03099]
- Sos1 (101842876): son of sevenless homolog 1 [K03099]
- Etv6 (101841889): transcription factor ETV6 isoform X1 [K03211]
- Egfr (101838749): epidermal growth factor receptor isoform X2 [K04361; EC 2.7.10.1]
- Grb2 (101842418): growth factor receptor-bound protein 2 [K04364]
- Braf (101823512): serine/threonine-protein kinase B-raf isoform X1 [K04365; EC 2.7.11.1]
- Map2k1 (101831139): dual specificity mitogen-activated protein kinase kinase 1 isoform X1 [K04368; EC 2.7.12.2]
- Mapk1 (101825943): mitogen-activated protein kinase 1 [K04371; EC 2.7.11.24]
- Mapk3 (101841668): LOW QUALITY PROTEIN: mitogen-activated protein kinase 3 [K04371; EC 2.7.11.24]
- Kras (101835944): GTPase KRas isoform X1 [K07827]
- Notch2 (101836323): Notch 2 [K20994]
- Notch3 (101825264): Notch 3 [K20995]
- Notch4 (101842928): Notch 4 [K20996]

This pathway is Dorso-ventral axis formation - Mesocricetus auratus (golden hamster).
KEGG pathway maua04320
Class: Organismal Systems > Development and regeneration
